ecModel_batch_improved (Yeast-Species-GEMs, ec_Schizosaccharomyces_pombe_GEM), a genome-scale metabolic model of Schizosaccharomyces pombe: subsystems with one or two reactions

1. glutamate 5-kinase (No1)
   ATP + L-glutamate + 2.4123e-05 prot_O13810 → ADP + L-gamma-glutamyl phosphate  (cytoplasm)
   Genes: PROB_SCHPO
2. glutamate-5-semialdehyde dehydrogenase (No1)
   H+ + L-gamma-glutamyl phosphate + NADPH + 6.4599e-07 prot_Q9UT44 → L-glutamic 5-semialdehyde + NADP(+) + phosphate  (cytoplasm)
   Genes: PROA_SCHPO
Subsystem: Carbapenem biosynthesis